MapMan bin: Cell wall organisation > cutin and suberin > cuticular lipid formation > alkane-forming pathway > CER1-CER3 alkane-forming complex > electron supply module
Species: Saccharum spontaneum
Database: MapMan bin assignment (PLAZA 5.0)
Identifier: 21.9.1.7.1.3
Parent bin: Cell wall organisation > cutin and suberin > cuticular lipid formation > alkane-forming pathway > CER1-CER3 alkane-forming complex
Child terms with annotated genes: Cell wall organisation > cutin and suberin > cuticular lipid formation > alkane-forming pathway > CER1-CER3 alkane-forming complex > electron supply module > NADH:cytochrome-b5 reductase (CBR) (6); Cell wall organisation > cutin and suberin > cuticular lipid formation > alkane-forming pathway > CER1-CER3 alkane-forming complex > electron supply module > electron shuttle hemoprotein (Cyt-b5) (21)

Cell wall organisation > cutin and suberin > cuticular lipid formation > alkane-forming pathway > CER1-CER3 alkane-forming complex > electron supply module > NADH:cytochrome-b5 reductase (CBR) (6):
- Sspon.03G0030050-1B
- Sspon.03G0030050-2C
- Sspon.03G0040140-1P
- Sspon.06G0011410-1A
- Sspon.06G0011410-1P
- Sspon.06G0011410-2D

Cell wall organisation > cutin and suberin > cuticular lipid formation > alkane-forming pathway > CER1-CER3 alkane-forming complex > electron supply module > electron shuttle hemoprotein (Cyt-b5) (21):
Sspon.01G0028440-1A, Sspon.04G0007220-2B, Sspon.04G0007220-1A, Sspon.01G0044460-2C, Sspon.07G0020600-4D, Sspon.07G0020600-1A, Sspon.07G0027630-2D, Sspon.01G0028440-2B, Sspon.04G0007220-3C, Sspon.07G0027630-1B, Sspon.01G0044460-1B, Sspon.01G0028440-3D, Sspon.07G0020600-3C, Sspon.06G0030430-1C, Sspon.01G0044460-1P, Sspon.01G0044460-3D, Sspon.03G0038400-1C, Sspon.01G0028440-1P, Sspon.03G0038400-1P, Sspon.04G0007220-4D, Sspon.07G0020600-2B
